Organism: Chara braunii
Source: MapMan bin assignment (PLAZA 5.0)

Genes assigned to this bin (2):
- CBR_g34809
- CBR_g34810

MapMan bin: Vesicle trafficking > post-Golgi trafficking > vesicle tethering > Golgin-mediated tethering > golgin (GRIP)
Identifier: 22.3.4.10.1
Parent bin: Vesicle trafficking > post-Golgi trafficking > vesicle tethering > Golgin-mediated tethering
